7-cyano-7-deazaguanine biosynthesis in Desulfopila aestuarii DSM 18488

Class: Purine metabolism. Proteins placed by automatic annotation (unreviewed entries).

Member: 6-carboxytetrahydropterin synthase (EC 4.1.2.50). Genes: SAMN02745220_04985 (A0A1M7YKM4)
  7,8-dihydroneopterin 3'-triphosphate + H2O = 6-carboxy-5,6,7,8-tetrahydropterin + triphosphate + acetaldehyde + 2 H(+) [RHEA:27966]
